EMBL GEMs Oerskovia turbata NRRL B 8019: Cysteine Metabolism
Organism: Oerskovia turbata NRRL B 8019
9 reactions and 14 genes.
The model file names no subsystems; reactions are grouped by the subsystem or pathway that their identifiers have in BiGG, VMH, KEGG or MetaCyc, so a group may be only a fragment of its pathway.

- Cys-Gly + H2O -> L-Cysteine + Glycine in the cytosol. Alanyl aminopeptidase (cys-gly) (EC 3.4.13.18), encoded by WP_030150936.1 or WP_030153090.1 or WP_036571976.1 or WP_084690381.1.
- L-Cysteine -> L-Alanine + Sulfur in the cytosol. Cysteine desulfurase, encoded by WP_084690381.1.
- ATP + GTP + H2O + Sulfate -> Adenosine 5'-phosphosulfate + GDP + Phosphate + Diphosphate in the cytosol. Sulfate adenyltransferase (EC 2.7.7.4), encoded by WP_030151940.1 or (WP_030150664.1 and WP_084689866.1).
- Adenosine 5'-phosphosulfate + ATP -> ADP + H+ + 3'-Phosphoadenylyl sulfate in the cytosol. Adenylyl-sulfate kinase (EC 2.7.1.25), encoded by WP_030153398.1 or (WP_030150664.1 and WP_084689866.1).
- 3'-Phosphoadenylyl sulfate + Reduced thioredoxin -> 2 H+ + Adenosine 3',5'-bisphosphate + Sulfite + Oxidized thioredoxin in the cytosol. Phosphoadenylyl-sulfate reductase (thioredoxin) (EC 1.8.4.8), encoded by WP_030144002.1 or WP_030151563.1 or WP_084689867.1.
- H2O + Adenosine 3',5'-bisphosphate -> AMP + Phosphate in the cytosol. 3',5'-bisphosphate nucleotidase (EC 3.1.3.7), no gene assigned.
- Acetyl-CoA + L-Serine <-> O-Acetyl-L-serine + Coenzyme A in the cytosol. Serine O-acetyltransferase (EC 2.3.1.30), encoded by WP_030150960.1.
- O-Acetyl-L-serine + Hydrogen sulfide -> Acetate + L-Cysteine + H+ in the cytosol. Cysteine synthase (EC 2.5.1.65), encoded by WP_030150961.1.
- O-Acetyl-L-serine + Thiosulfate -> Acetate + S-Sulfo-L-cysteine in the cytosol. O-acetyl-L-serine sulfhydrylase (EC 2.5.1.47), encoded by WP_084690248.1.

Genes: WP_030153398.1, WP_030150664.1, WP_084689866.1, WP_030150936.1, WP_030153090.1, WP_036571976.1, WP_084690381.1, WP_030150961.1, WP_030144002.1, WP_030151563.1, WP_084689867.1, WP_030151940.1, WP_030150960.1, WP_084690248.1